Atrazine degradation - Candida orthopsilosis
KEGG pathway cot00791
Organism: Candida orthopsilosis (Eukaryotes > Fungi > Ascomycetes > Pichiomycetes)
The steps and any description are KEGG's general ones. This genome's genes are matched to them by orthology.
Class: Metabolism > Xenobiotics biodegradation and metabolism

Reactions
Cyanamide => Urea. Urea <=> Cyanamide + H2O (R00778, EC 4.2.1.69). Catalysed by cyanamide hydratase: CORT_0A13400.
Urea => Urea-1-carboxylate. ATP + Urea + HCO3- <=> ADP + Orthophosphate + Urea-1-carboxylate (R00774, EC 6.3.4.6). Catalysed by urea carboxylase / allophanate hydrolase: CORT_0B06740.
Urea-1-carboxylate => CO2. Urea-1-carboxylate + H2O <=> 2 CO2 + 2 Ammonia (R00005, EC 3.5.1.54). Catalysed by urea carboxylase / allophanate hydrolase: CORT_0B06740.
